Pathway: Cell cycle - Athene cunicularia (burrowing owl)
KEGG pathway acun04110
Organism: Athene cunicularia (burrowing owl) (Eukaryotes > Animals > Birds > Strigiformes)
Derived from the reference map by orthology, which does not show that the pathway is active here.
Only part of this genome's gene assignments is listed here.
Class: Cellular Processes > Cell growth and death

Interactions and regulation (reference wiring, genes placed by orthology)
GSK3B inhibits CCND1/CCND3 by phosphorylation.
The complex of RBL1 + E2F5/E2F4 + TFDP1/TFDP2 represses expression of MYC.
MYC inhibits ZBTB17.
The complex of SMAD4 + SMAD2/SMAD3 represses expression of MYC.
The complex of SMAD4 + SMAD2/SMAD3 induces expression of CDKN1A/CDKN1B.
CDKN1A/CDKN1B inhibits the complex of CDK6 + CCND1/CCND3, CCNE2/CCNE1 and CCNA2/CCNA1.
The complex of CDK6 + CCND1/CCND3 inhibits RBL1/RBL2 and RB1 by phosphorylation.
RBL1/RBL2 dissociates from the complex of TFDP1/TFDP2 + E2F5/E2F4.
RB1 dissociates from the complex of TFDP1/TFDP2 + E2F2/E2F3.
The complex of TFDP1/TFDP2 + E2F2/E2F3 induces expression of CCNE2/CCNE1.
CCNE2/CCNE1 inhibits RB1 by phosphorylation.
CCNA2/CCNA1 inhibits RB1, E2F2/E2F3 and FZR1 by phosphorylation.
TGFB2/TGFB3 indirectly activates SMAD2/SMAD3.
The complex of SKP1/CUL1/RBX1 + SKP2 inhibits CDKN1A/CDKN1B by ubiquitination.
MDM2 inhibits RB1.
ATM/ATR activates CHEK1/CHEK2 by phosphorylation.
CHEK1/CHEK2 inhibits CDC25A by phosphorylation.
CDC25A activates CDK6 and CDK1 by dephosphorylation.
TTK activates MAD1L1 by phosphorylation.
MAD1L1 activates MAD2L1/MAD2L2.
CDKN2C inhibits the complex of CDK6 + CCND1/CCND3.
GADD45G activates PCNA.
GADD45G inhibits CCNB1/CCNB2/CCNB3.
PCNA inhibits the complex of CDK6 + CCND1/CCND3.
BUB1 binds BUB3.
The complex of BUB1B + MAD2L1/MAD2L2 + BUB3 inhibits ANAPC1 group (ANAPC1, ANAPC2, CDC27, ANAPC4, ANAPC5, CDC16, ANAPC7, CDC23, ANAPC10, ANAPC13, ANAPC16).
The complex of CDC20 + ANAPC1 group inhibits PTTG1 by ubiquitination.
The complex of CDC20 + ANAPC1 group indirectly activates the complex of FZR1 + ANAPC1 group.
The complex of FZR1 + ANAPC1 group inhibits PLK1 by ubiquitination.
CCNH activates CDK1 by phosphorylation.
The complex of CDK1 + CCNA2/CCNA1 phosphorylates RB1.
The complex of CDK1 + CCNB1/CCNB2/CCNB3 activates PLK1 by phosphorylation.
The complex of SKP1/CUL1/RBX1 + SKP2 inhibits CCNE2/CCNE1 by ubiquitination.
ABL1 binds RB1.
HDAC2/HDAC1 binds RB1.
WEE1/WEE2 inhibits CDK1 by phosphorylation.
CDKN1A/CDKN1B indirectly inhibits FBXO5.
The complex of FBXO5 + ANAPC1 group inhibits FZR1.
CDC14A/CDC14B activates the complex of FZR1 + ANAPC1 group by dephosphorylation.

Genes
CDK1 (113481880): cyclin-dependent kinase 1 [K02087; EC 2.7.11.22, 2.7.11.23]
CDK6 (113476723): cyclin-dependent kinase 6 [K02091; EC 2.7.11.22]
BUB1 (113477971): mitotic checkpoint serine\/threonine-protein kinase BUB1 [K02178; EC 2.7.11.1]
BUB3 (113481637): mitotic checkpoint protein BUB3 isoform X1 [K02180]
MCM5 (113475878): DNA replication licensing factor MCM5 [K02209; EC 5.6.2.3]
MCM4 (113476128): DNA replication licensing factor MCM4 [K02212; EC 5.6.2.3]
CDC7 (113483135): cell division cycle 7-related protein kinase isoform X1 [K02214; EC 2.7.11.1]
CHEK1 (113488427): serine/threonine-protein kinase Chk1 [K02216; EC 2.7.11.1]
MAD2L1 (113479795): mitotic spindle assembly checkpoint protein MAD2 [K02537]
MCM2 (113484849): DNA replication licensing factor MCM2 [K02540; EC 5.6.2.3]
MCM3 (113478885): DNA replication licensing factor MCM3 [K02541; EC 5.6.2.3]
MCM6 (113482160): DNA replication licensing factor MCM6 [K02542; EC 5.6.2.3]
ORC1 (113483082): origin recognition complex subunit 1 [K02603]
ORC2 (113482495): origin recognition complex subunit 2 [K02604]
ORC3 (113477816): origin recognition complex subunit 3 [K02605]
ORC4 (113482168): origin recognition complex subunit 4 [K02606]
ORC5 (113491137): origin recognition complex subunit 5 [K02607]
ORC6 (113484300): origin recognition complex subunit 6 [K02608]
GSK3B (113479281): glycogen synthase kinase-3 beta [K03083; EC 2.7.11.26]
SKP1 (113485113): S-phase kinase-associated protein 1 [K03094]
CUL1 (113477562): cullin 1 [K03347]
ANAPC1 (113477972): anaphase-promoting complex subunit 1 [K03348]
ANAPC2 (113486349): anaphase-promoting complex subunit 2 [K03349]
CDC27 (113489100): anaphase-promoting complex subunit 3 [K03350]
ANAPC4 (113479195): anaphase-promoting complex subunit 4 [K03351]
ANAPC5 (113486071): anaphase-promoting complex subunit 5 [K03352]
CDC16 (113482565): anaphase-promoting complex subunit 6 [K03353]
ANAPC7 (113486276): anaphase-promoting complex subunit 7 [K03354]
CDC23 (113485350): anaphase-promoting complex subunit 8 [K03355]
ANAPC10 (113490492): anaphase-promoting complex subunit 10 [K03357]
CDC20 (113482592): cell division cycle 20, cofactor of APC complex [K03363]
FZR1 (113489503): cell division cycle 20-like protein 1, cofactor of APC complex [K03364]
RBX1 (113488055): E3 ubiquitin-protein ligase RBX1 [K03868; EC 2.3.2.32]
SKP2 (113489833): S-phase kinase-associated protein 2 [K03875]
MYC (113476188): myc proto-oncogene protein [K04377]
PPP2CB (113479507): serine/threonine-protein phosphatase 2A catalytic subunit beta isoform [K04382; EC 3.1.3.16]
PPP2CA (113485243): serine/threonine-protein phosphatase 2A catalytic subunit alpha isoform [K04382; EC 3.1.3.16]
GADD45G (113490088): growth arrest and DNA damage-inducible protein GADD45 gamma [K04402]
CREBBP (113485808): CREB-binding protein [K04498; EC 2.3.1.48]
EP300 (113490095): histone acetyltransferase p300 isoform X1 [K04498; EC 2.3.1.48]
SMAD2 (113489639): mothers against decapentaplegic homolog 2 isoform X1 [K04500]
SMAD4 (113490495): mothers against decapentaplegic homolog 4 [K04501]
CCND1 (113481227): G1/S-specific cyclin-D1 [K04503]
RBL1 (113490673): retinoblastoma-like protein 1 isoform X1 [K04681]
E2F5 (113476539): transcription factor E2F5 isoform X1 [K04682]
E2F4 (113484493): transcription factor E2F4 isoform X1 [K04682]
TFDP1 (113481517): transcription factor Dp-1 [K04683]
ATM (113478019): serine-protein kinase ATM isoform X1 [K04728; EC 2.7.11.1]
PCNA (113488131): proliferating cell nuclear antigen [K04802]
CCNB1 (113489650): LOW QUALITY PROTEIN: G2/mitotic-specific cyclin-B1 [K05868]
HDAC2 (113478320): histone deacetylase 1/2 [K06067; EC 3.5.1.98]
HDAC1 (113488258): histone deacetylase 1/2 [K06067; EC 3.5.1.98]
RB1 (113489292): retinoblastoma-associated protein [K06618]
ABL1 (113486462): tyrosine-protein kinase ABL1 isoform X1 [K06619; EC 2.7.10.2]
E2F3 (113477352): transcription factor E2F3 [K06620]
CDKN2C (113483155): cyclin-dependent kinase inhibitor 2C [K06622]
CDKN1A (113488931): cyclin-dependent kinase inhibitor 1 [K06625]
CDKN1B (113491306): LOW QUALITY PROTEIN: cyclin-dependent kinase inhibitor 1B [K06625]
CCNE2 (113476163): G1/S-specific cyclin-E2 [K06626]
CCNE1 (113484462): G1/S-specific cyclin-E1 [K06626]
CCNA2 (113479643): cyclin-A2 [K06627]
CCNA1 (113487595): cyclin-A1 [K06627]
CDC45 (113486224): cell division control protein 45 [K06628]
DBF4 (113476330): protein DBF4 [K06629]
DBF4B (113489112): protein DBF4 [K06629]
YWHAE (113487096): 14-3-3 protein epsilon [K06630]
PLK1 (113485917): serine/threonine-protein kinase PLK1 [K06631; EC 2.7.11.21]
WEE1 (113481293): wee1-like protein kinase [K06632; EC 2.7.11.1]
WEE2 (113491329): wee1-like protein kinase 2 [K06632; EC 2.7.11.1]
CCNH (113490285): cyclin-H isoform X1 [K06634]
PTTG1 (113485213): securin [K06635]
SMC1B (113488984): structural maintenance of chromosome 1 [K06636]
BUB1B (113481007): mitotic checkpoint serine\/threonine-protein kinase BUB1 beta [K06637; EC 2.7.11.1]
CDC14A (113482664): cell division cycle 14 [K06639; EC 3.1.3.16, 3.1.3.48]
CDC14B (113489952): cell division cycle 14 [K06639; EC 3.1.3.16, 3.1.3.48]
ATR (113483535): serine/threonine-protein kinase ATR isoform X1 [K06640; EC 2.7.11.1]
CHEK2 (113486115): serine/threonine-protein kinase Chk2 isoform X1 [K06641; EC 2.7.11.1]
PRKDC (113476127): DNA-dependent protein kinase catalytic subunit [K06642; EC 2.7.11.1]
MDM2 (113490049): E3 ubiquitin-protein ligase Mdm2 isoform X1 [K06643; EC 2.3.2.27]
CDC25A (113476811): M-phase inducer phosphatase 1 [K06645; EC 3.1.3.48]
SMC3 (113481456): structural maintenance of chromosome 3 (chondroitin sulfate proteoglycan 6) [K06669]
RAD21 (113476667): cohesin complex subunit SCC1 [K06670]
113476617: cohesin complex subunit SA-1/2 [K06671]
STAG2 (113479989): cohesin complex subunit SA-1/2 [K06671]
STAG1 (113483686): cohesin complex subunit SA-1/2 [K06671]
NIPBL (113489540): cohesin loading factor subunit SCC2 [K06672]
MAD1L1 (113485781): mitotic spindle assembly checkpoint protein MAD1 [K06679]
TTK (113478221): dual specificity protein kinase TTK [K08866; EC 2.7.12.1]
E2F2 (113488364): LOW QUALITY PROTEIN: transcription factor E2F2 [K09389]
TFDP2 (113483498): transcription factor Dp-2 [K09392]
CCND3 (113488829): G1/S-specific cyclin-D3 [K10152]
FBXO5 (113478505): F-box protein 5 [K10292]
ZBTB17 (113487821): zinc finger and BTB domain-containing protein 17 [K10500]
CDT1 (113484622): chromatin licensing and DNA replication factor 1 [K10727]
ATRX (113479889): transcriptional regulator ATRX [K10779]
MAU2 (113489306): MAternally affected uncoordination [K11266]
PDS5B (113477827): sister chromatid cohesion protein PDS5 [K11267]
PDS5A (113479130): sister chromatid cohesion protein PDS5 [K11267]
ESCO1 (113476324): N-acetyltransferase [K11268; EC 2.3.1.-]
ESCO2 (113478836): N-acetyltransferase [K11268; EC 2.3.1.-]
DDX11 (113491367): chromosome transmission fidelity protein 1 [K11273; EC 5.6.2.7]
HDAC8 (113479951): histone deacetylase 8 [K11405; EC 3.5.1.98]
KNL1 (113480950): protein CASC5 [K11542]
NDC80 (113476485): kinetochore protein NDC80 [K11547]
SGO1 (113476846): shugoshin-like 1 [K11580]
PPP2R5D (113477981): serine/threonine-protein phosphatase 2A regulatory subunit B' [K11584]
PPP2R5A (113478568): serine/threonine-protein phosphatase 2A regulatory subunit B' [K11584]
PPP2R5E (113480555): serine/threonine-protein phosphatase 2A regulatory subunit B' [K11584]
PPP2R5C (113480610): serine/threonine-protein phosphatase 2A regulatory subunit B' [K11584]
ANAPC13 (113483705): anaphase-promoting complex subunit 13 [K12456]
TGFB2 (113478516): transforming growth factor beta-2 proprotein [K13376]
TGFB3 (113480465): transforming growth factor beta-3 proprotein [K13377]
MAD2L2 (113487853): mitotic spindle assembly checkpoint protein MAD2B [K13728]
YWHAZ (113476400): 14-3-3 protein beta/theta/zeta [K16197]
YWHAQ (113478031): 14-3-3 protein beta/theta/zeta [K16197]
YWHAB (113487571): 14-3-3 protein beta/theta/zeta [K16197]
YWHAH (113486207): 14-3-3 protein gamma/eta [K16198]
YWHAG (113487077): 14-3-3 protein gamma/eta [K16198]
RBL2 (113484278): retinoblastoma-like protein 2 [K16332]
CCNB2 (113484014): G2/mitotic-specific cyclin-B2 [K21770]
CCNB3 (113480066): G2/mitotic-specific cyclin-B3 [K21771]
TRIP13 (113477310): pachytene checkpoint protein 2 [K22399]
SMAD3 (113484131): mothers against decapentaplegic homolog 3 [K23605]
WAPL (113481813): wings apart-like protein [K25163]
ANAPC16 (113481927): anaphase-promoting complex subunit 16 [K25229]
MAD2L1BP (113478706): MAD2L1-binding protein [K26093]
MTBP (113476183): Mdm2-binding protein [K26116]
TICRR (113484169): Treslin [K26117]
